CMP-3-deoxy-D-manno-octulosonate biosynthesis in Filimonas lacunae

Class: Nucleotide-sugar biosynthesis. Proteins placed by automatic annotation (unreviewed entries).

Sub-pathway: CMP-3-deoxy-D-manno-octulosonate from 3-deoxy-D-manno-octulosonate and CTP
Step 1 of 1: 3-deoxy-manno-octulosonate cytidylyltransferase (EC 2.7.7.38). Genes: kdsB (SAMN05421788_1011084, A0A173MQJ9)
  3-deoxy-alpha-D-manno-oct-2-ulosonate + CTP = CMP-3-deoxy-beta-D-manno-octulosonate + diphosphate [RHEA:23448]
